Dopamine biosynthesis in Cyprinodon variegatus

Class: Catecholamine biosynthesis. Proteins placed by automatic annotation (unreviewed entries).

Other members. Genes: ENSCVAG00000002841.1 (A0A3Q2CAH5)
